Gut microbiome atlas model msp_1390: Valine, leucine and isoleucine degradation
Organism: unclassified Candidatus Gastranaerophilales (metagenomic species pangenome msp_1390)
10 reactions.
The model file names no subsystems; reactions are grouped by the subsystem or pathway that their identifiers have in BiGG, VMH, KEGG or MetaCyc, so a group may be only a fragment of its pathway.

1. L-Leucine:2-oxoglutarate aminotransferase (rxn00806), EC 2.6.1.42, 2.6.1.6, 2.6.1.67
   2-Oxoglutarate + L-Leucine ⇌ L-Glutamate + 4MOP  (cytosol)

2. L-Valine:2-oxoglutarate aminotransferase (rxn00903), EC 2.6.1.42, 2.6.1.6
   2-Oxoglutarate + L-Valine ⇌ L-Glutamate + 3-Methyl-2-oxobutanoate  (cytosol)

3. L-Isoleucine:2-oxoglutarate aminotransferase (rxn01575), EC 2.6.1.42
   2-Oxoglutarate + L-Isoleucine ⇌ L-Glutamate + 3MOP  (cytosol)

4. rxn07434, EC 1.2.4.4
   TPP + H+ + 3MOP → CO2 + 2-Methyl-1-hydroxybutyl-TPP  (cytosol)

5. rxn07435, EC 1.2.4.4
   Lipoamide + 2-Methyl-1-hydroxybutyl-TPP → TPP + S-(2-Methylbutanoyl)-dihydrolipoamide-E  (cytosol)

6. rxn07430, EC 1.2.4.4
   TPP + H+ + 3-Methyl-2-oxobutanoate → CO2 + 2-Methyl-1-hydroxypropyl-TPP  (cytosol)

7. rxn07431, EC 1.2.4.4
   Lipoamide + 2-Methyl-1-hydroxypropyl-TPP → TPP + S-(2-Methylpropionyl)-dihydrolipoamide  (cytosol)

8. rxn07432, EC 1.2.4.4
   TPP + H+ + 4MOP → CO2 + 3-Methyl-1-hydroxybutyl-TPP  (cytosol)

9. rxn07433, EC 1.2.4.4
   Lipoamide + 3-Methyl-1-hydroxybutyl-TPP → TPP + S-(3-Methylbutanoyl)-dihydrolipoamide-E  (cytosol)

10. (S)-Methylmalonate semialdehyde:NAD+ oxidoreductase (rxn02729), EC 1.2.1.3
   H2O + NAD + 3-Oxo-2-methylpropanoate → NADH + 2 H+ + Methylmalonate  (cytosol)